L-valine degradation in Phenylobacterium haematophilum

Class: Amino-acid degradation. Proteins placed by automatic annotation (unreviewed entries).

Member: 3-hydroxyisobutyrate dehydrogenase (EC 1.1.1.31). Genes: GGQ61_000802 (A0A839ZUG1)
  3-hydroxy-2-methylpropanoate + NAD(+) = 2-methyl-3-oxopropanoate + NADH + H(+) [RHEA:17681]
